1848904.3 (emmamglass/ProbioticsAndWomensHealth): Geraniol degradation
Organism: Capnocytophaga stomatis
3 reactions and 2 genes.
The model file names no subsystems; reactions are grouped by the subsystem or pathway that their identifiers have in BiGG, VMH, KEGG or MetaCyc, so a group may be only a fragment of its pathway.
Identifiers like csto:CGC58_00850 are KEGG genes, often of other species, which seem to stand in for this genome's matching genes.

- 5-Methyl-3-oxo-4-hexenoyl-CoA + CoA <=> Dimethylacryloyl-CoA + Acetyl-CoA in the cytosol. 3-methylcrotonyl-CoA:acetyl-CoA C-acyltransferase (EC 2.3.1.-, 2.3.1.16), encoded by csto:CGC58_00850.
- 7-Methyl-3-oxo-6-octenoyl-CoA + CoA <=> 5-Methylhex-4-enoyl-CoA + Acetyl-CoA in the cytosol. 7-methyl-3-oxo-6-octenoyl-CoA:acetyl-CoA C-acyltransferase (EC 2.3.1.-, 2.3.1.16), encoded by csto:CGC58_00850.
- 3-Hydroxy-3-(4-methylpent-3-en-1-yl)glutaryl-CoA <=> 7-Methyl-3-oxo-6-octenoyl-CoA + Acetate in the cytosol. 3-Hydroxy-3-(4-Methylpent-3-En-1-Yl)Glutaryl-Coa Acetate-Lyase (7-Methyl-3-Oxooct-6-Enoyl-Coa-Forming) (EC 4.1.3.26, 4.1.3.4), encoded by csto:CGC58_01795.

Genes: csto:CGC58_00850, csto:CGC58_01795